Pathway: RNA polymerase - Acinetobacter bereziniae
KEGG pathway aber03020
Organism: Acinetobacter bereziniae (Prokaryotes > Bacteria > other Gammaproteobacteria > Acinetobacter)
The steps and any description are KEGG's general ones. This genome's genes are matched to them by orthology.
Class: Genetic Information Processing > Transcription

Genes
BSR55_19850: DNA-directed RNA polymerase subunit beta [K03043; EC 2.7.7.6]
BSR55_19845: DNA-directed RNA polymerase subunit beta' [K03046; EC 2.7.7.6]
BSR55_02395: DNA-directed RNA polymerase subunit alpha [K03040; EC 2.7.7.6]
BSR55_19405: DNA-directed RNA polymerase subunit omega [K03060; EC 2.7.7.6]
